# RNA biosynthesis > transcriptional regulation > transcriptional co-activator (BET/GTE)

Organism: Spirodela polyrhiza
Source: MapMan bin assignment (PLAZA 5.0)

Genes assigned to this bin (7):
- Spipo13G0019200
- Spipo18G0013900
- Spipo14G0023700
- Spipo2G0125600
- Spipo13G0040300
- Spipo4G0032700
- Spipo18G0013600

Identifier: 15.5.52
Parent bin: RNA biosynthesis > transcriptional regulation
